# Srebf1
Organism: Mus musculus (translated from human by orthology)
Identifier: Q9WTN3
Protein name: Sterol regulatory element-binding protein 1

Regulation collected from pathway and interaction resources:
- Gsk3b (Glycogen synthase kinase-3 beta) inhibits Srebf1 [HINT, PhosphoPoint, PhosphoSite, REACH, SIGNOR, Sparser, iPTMnet; PMID 16825193, 19126544, 26759235, 16054087, 26589965, 32332706]
- Crebbp activates Srebf1 [BioGRID, DIP, HINT, HPRD, Lit-BM-17, Wang; PMID 9651391, 9765204, 16799563, 8918891, 10235267]
- Cdk8 (Cyclin-dependent kinase 8) activates Srebf1 [SIGNOR, Sparser; PMID 23562092, 23730104, 23795336, 31248103]
- Ep300 (Histone acetyltransferase p300) acts on Srebf1 [BioGRID, HINT, iPTMnet; PMID 14615581, 10235267, 12640139, 20817729]
- Mapk8 acts on Srebf1 [PhosphoSite, iPTMnet; PMID 10915800, 18403372, 20863500, 22384276]
- Mapk1 (Mitogen-activated protein kinase 1) activates Srebf1 [BEL-Large-Corpus, HPRD, HPRD-phos, InnateDB, PhosphoNetworks, PhosphoPoint, PhosphoSite, SIGNOR, iPTMnet, phosphoELM; PMID 10915800, 18669648, 10627507]
- Mapk3 (Mitogen-activated protein kinase 3) activates Srebf1 [BEL-Large-Corpus, HPRD, HPRD-phos, InnateDB, PhosphoNetworks, PhosphoPoint, PhosphoSite, SIGNOR, Wang, iPTMnet, phosphoELM; PMID 10915800, 18669648, 10627507]
- Prkaa1 (5'-AMP-activated protein kinase catalytic subunit alpha-1) inhibits Srebf1 [PhosphoSite, SIGNOR, Sparser, iPTMnet; PMID 21459323, 23825667, 21892142]
- Sp1 activates Srebf1 [HPRD, SPIKE; PMID 10224053, 18068676, 16713569]
- Pkm (Pyruvate kinase PKM) acts on Srebf1 [PhosphoSite, Sparser; PMID 29514980, 31401304]
- Scap (Sterol regulatory element-binding protein cleavage-activating protein) activates (majority of sources) or inhibits Srebf1 [SIGNOR, Wang; PMID 12202038, 12242332]
- Casp3 (Caspase-3) activates Srebf1 [ELM, Wang; PMID 7629113]
- Cdk1 (Cyclin-dependent kinase 1) activates Srebf1 [PhosphoSite, RLIMS-P, SIGNOR, iPTMnet, phosphoELM; PMID 16880739]
- Mapk14 (Mitogen-activated protein kinase 14) acts on Srebf1 [PhosphoSite, iPTMnet; PMID 25353341]
- Mbtps1 (Membrane-bound transcription factor site-1 protease) activates Srebf1 [SIGNOR, Wang; PMID 10644685]
- Mbtps2 (Membrane-bound transcription factor site-2 protease) activates Srebf1 [SIGNOR, Wang; PMID 10419520]
- Plk1 (Serine/threonine-protein kinase PLK1) activates Srebf1 [RLIMS-P, SIGNOR, iPTMnet; PMID 27579997]
- Prkaa2 (5'-AMP-activated protein kinase catalytic subunit alpha-2) inhibits Srebf1 [SIGNOR, iPTMnet; PMID 21459323]
- Prkaca (cAMP-dependent protein kinase catalytic subunit alpha) inhibits Srebf1 [PhosphoSite, SIGNOR, iPTMnet; PMID 16381800]
- Prkag2 (5'-AMP-activated protein kinase subunit gamma-2) acts on Srebf1 [SIGNOR; PMID 21459323]
- Rnf139 inhibits Srebf1 [SIGNOR; PMID 20068067]
- Rnf20 (E3 ubiquitin-protein ligase BRE1A) inhibits Srebf1 [SIGNOR; PMID 24425205]
- Sirt6 (NAD-dependent protein deacylase sirtuin-6) activates Srebf1 [SIGNOR; PMID 25083875]
- Sumo1 (Small ubiquitin-related modifier 1) acts on Srebf1 [HPRD, HPRD-phos; PMID 12615929]
- Signalling regulators without a cited paper, each activates Srebf1: Akt1, Fgf7, Igf1, Ins1, Ins2, Klf5, Nr1h2, Nr1h3, Rxra, Rxrb, Rxrg, Zbtb7a [Wang]; Ppargc1b [KEGG]
- Signalling regulators without a cited paper, each inhibits Srebf1: Lpin1, Reg3b, Reg3g [KEGG]
- Signalling regulators without a cited paper, each acts on Srebf1: Mapk11, Mapk12, Mapk9 [PhosphoSite]; Sik1 [iPTMnet]
- Nr1h3 (Oxysterols receptor LXR-alpha) induces transcription of Srebf1 [ExTRI, HOCOMOCO, IntAct, KEGG, NTNU.Curated, ReMap, TFactS, DoRothEA confidence A; PMID 11287605, 11694526, 12730331, 15330762, 15855229, 16112614, 16831124, 18202130, 18420801, 18684130, 18854425, 19258656, 19366697, 19716432, 19933273, 20868688, 21094755, 21266776, 21540177, 21979752, 22511764, 22984430, 24265317, 24277692, 24458133, 26120082]
- Sp1 induces transcription of Srebf1 [ExTRI, FANTOM4, HOCOMOCO, NTNU.Curated, ReMap, TFactS, TRRUST, DoRothEA confidence A; PMID 15330762, 15462672, 17449871, 18068676, 19716432, 20179320, 20971080, 21696544, 22511764, 24458133]
- Nr1h4 (Bile acid receptor) represses transcription of Srebf1 [ExTRI, GEREDB, NTNU.Curated; PMID 15146238, 15973435, 17660268, 19028791, 19496086, 20699090, 20699418]
- Srebf1 (Sterol regulatory element-binding protein 1) induces transcription of Srebf1 [ExTRI, NTNU.Curated, ReMap, TFactS, DoRothEA confidence A; PMID 10918064, 15330762, 16831124, 18420801, 18838394, 19716432, 22511764]
- Foxo1 (Forkhead box protein O1) represses transcription of Srebf1 [ExTRI, GEREDB, NTNU.Curated, Pavlidis2021, TFactS; PMID 16492665, 18202130, 20868688, 22511764, 24478438]
- Nr1h2 (Oxysterols receptor LXR-beta) induces transcription of Srebf1 [ExTRI, GEREDB, GOA, IntAct, NTNU.Curated, ReMap, TFactS, DoRothEA confidence A; PMID 11287605, 16644917, 16825483, 19258656, 26120082]
- Rxra (Retinoic acid receptor RXR-alpha) induces transcription of Srebf1 [ExTRI, KEGG, NTNU.Curated, ReMap, TFactS, DoRothEA confidence A; PMID 11287605, 11694526, 16112614, 17531980]
- Ppara (Peroxisome proliferator-activated receptor alpha) represses transcription of Srebf1 [ExTRI, GEREDB, NTNU.Curated, TFactS; PMID 1273033, 12730331, 21540177]
- Egr1 (Early growth response protein 1) represses transcription of Srebf1 [ExTRI, GEREDB, NTNU.Curated; PMID 18068676, 22292946]
- Ncor1 represses transcription of Srebf1 [ExTRI, IntAct, NTNU.Curated; PMID 20339114, 26120082]
- Nfya (Nuclear transcription factor Y subunit alpha) induces transcription of Srebf1 [JASPAR, NTNU.Curated, ReMap, TFactS, DoRothEA confidence C; PMID 15330762, 19716432]
- Bhlhe40 (Class E basic helix-loop-helix protein 40) induces transcription of Srebf1 [NTNU.Curated, ReMap, DoRothEA confidence D; PMID 18838394]
- Bhlhe41 (Class E basic helix-loop-helix protein 41) represses transcription of Srebf1 [ExTRI, GEREDB, NTNU.Curated; PMID 18838394]
- Cebpa (CCAAT/enhancer-binding protein alpha) induces transcription of Srebf1 [ExTRI, NTNU.Curated, PAZAR, RegNetwork, TRED, DoRothEA confidence A; PMID 23422505]
- Cebpb (CCAAT/enhancer-binding protein beta) induces transcription of Srebf1 [SIGNOR; PMID 22355693]
- Cebpg (CCAAT/enhancer-binding protein gamma) induces transcription of Srebf1 [ExTRI, NTNU.Curated; PMID 19811452]
- Crebzf (CREB/ATF bZIP transcription factor) represses transcription of Srebf1 [ExTRI, NTNU.Curated; PMID 24265317]
- Esr1 (Estrogen receptor) represses transcription of Srebf1 [ExTRI, NTNU.Curated, PAZAR, DoRothEA confidence D; PMID 24277692]
- Hnf4a (Hepatocyte nuclear factor 4-alpha) induces transcription of Srebf1 [ExTRI, NTNU.Curated, PAZAR, DoRothEA confidence D; PMID 14748724]
- Nfil3 (Nuclear factor interleukin-3-regulated protein) represses transcription of Srebf1 [ExTRI, NTNU.Curated; PMID 23422505]
- Nr1d2 (Nuclear receptor subfamily 1 group D member 2) induces transcription of Srebf1 [ExTRI, NTNU.Curated; PMID 19682428]
- Nr5a1 (Steroidogenic factor 1) induces transcription of Srebf1 [GOA; PMID 23610160]
- Pdx1 (Pancreas/duodenum homeobox protein 1) induces transcription of Srebf1 [ExTRI, NTNU.Curated; PMID 14748724]
- Rora (Nuclear receptor ROR-alpha) induces transcription of Srebf1 [ExTRI, NTNU.Curated; PMID 18441015]
- Sirt1 (NAD-dependent protein deacetylase sirtuin-1) induces transcription of Srebf1 [NTNU.Curated; PMID 22984430]
- Sp3 (Transcription factor Sp3) induces transcription of Srebf1 [ExTRI, NTNU.Curated; PMID 20179320]
- Srebf2 (Sterol regulatory element-binding protein 2) induces transcription of Srebf1 [HOCOMOCO, ReMap, TFactS, DoRothEA confidence C; PMID 10918064]
- Thrb (Thyroid hormone receptor beta) represses transcription of Srebf1 [TFactS; PMID 16794015]
- Tp53 (Cellular tumor antigen p53) represses transcription of Srebf1 [ExTRI, GEREDB, TFactS; PMID 12734185]
- Phosphorylation at Ser39 by Mapk14 [PhosphoSite]
- Phosphorylation at Thr59 by Pkm [PhosphoSite, Sparser; PMID 31401304]
- Phosphorylation at Ser63 by Mapk11 [PhosphoSite]; Mapk12 [PhosphoSite]; Mapk14 [PhosphoSite]
- Phosphorylation at Ser115 by Mapk3 [SIGNOR; PMID 10915800]; Mapk1 [SIGNOR; PMID 10915800]
- Phosphorylation at Ser117 by Mapk3 [BEL-Large-Corpus, HPRD, KEA, PhosphoNetworks, PhosphoSite, SIGNOR, phosphoELM; PMID 10915800, 18669648]; Mapk1 [BEL-Large-Corpus, HPRD, KEA, PhosphoNetworks, PhosphoSite, SIGNOR, phosphoELM; PMID 10915800, 18669648]; Mapk9 [PhosphoSite]; Mapk8 [PhosphoSite]
- Sumoylation at Lys121 by Sumo1 [HPRD; PMID 12615929]
- Phosphorylation at Ser148 by Mapk3 [HPRD, KEA, PhosphoSite, phosphoELM; PMID 10915800, 18669648]; Mapk1 [HPRD, KEA, PhosphoSite, phosphoELM; PMID 10915800, 18669648]
- Phosphorylation at Ser266 by Prkaca [PhosphoSite, SIGNOR; PMID 16381800]
- Phosphorylation at Ser314 by Prkaca [PhosphoSite]
- Phosphorylation at Ser332 by Prkaca [SIGNOR; PMID 16381800]
- Phosphorylation at Ser340 by Prkaca [PhosphoSite, SIGNOR; PMID 16381800]
- Phosphorylation at Ser369 by Prkaca [PhosphoSite]
- Phosphorylation at Ser372 by Prkaa1 [PhosphoSite]
- Phosphorylation at Ser396 by Prkag2 [SIGNOR, Sparser; PMID 21459323, 23825667]; Prkag1 [SIGNOR, Sparser; PMID 21459323, 23825667]; Prkag3 [SIGNOR, Sparser; PMID 21459323, 23825667]; Prkaa1 [SIGNOR, Sparser; PMID 21459323, 23825667]; Prkab1 [SIGNOR, Sparser; PMID 21459323, 23825667]; Prkab2 [SIGNOR, Sparser; PMID 21459323, 23825667]; Prkaa2 [SIGNOR, Sparser; PMID 21459323, 23825667]
- Phosphorylation at Thr403 by Mapk14 [PhosphoSite]
- Phosphorylation at Ser418 by Rps6kb1 [PhosphoSite]
- Sumoylation at Lys419 by Sumo1 [HPRD; PMID 12615929]
- Phosphorylation at Ser419 by Rps6kb1 [PhosphoSite]
- Phosphorylation at Thr419 by Cdk8 [SIGNOR, Sparser; PMID 23562092, 23730104, 23795336, 31248103]; Gsk3b [PhosphoSite, REACH, SIGNOR, Sparser; PMID 16054087, 16825193, 19126544, 32332706]; Mapk11 [PhosphoSite]; Mapk12 [PhosphoSite]; Mapk14 [PhosphoSite]
- Phosphorylation at Ser423 by Gsk3b [SIGNOR; PMID 16825193, 19126544]
- Phosphorylation at Ser427 by Gsk3b [SIGNOR; PMID 19126544]
- Phosphorylation at Ser431 by Gsk3b [PhosphoSite, REACH, SIGNOR, Sparser; PMID 16054087, 16825193, 19126544, 26759235, 32332706]
- Phosphorylation at Ser432 by Cdk1 [SIGNOR; PMID 16880739]
- Phosphorylation at Ser434 by Gsk3b [PhosphoSite, SIGNOR; PMID 19126544]
- Phosphorylation at Ser439 by Cdk1 [KEA, PhosphoSite, RLIMS-P, SIGNOR, phosphoELM; PMID 16880739]; Ccnb1 [SIGNOR; PMID 16880739]
- Phosphorylation at Ser446 by Rps6kb1 [PhosphoSite]
- Phosphorylation at Ser461 by Gsk3b [PhosphoSite]
- Phosphorylation at Ser467 by Plk1 [SIGNOR; PMID 27579997]
- Phosphorylation at Ser469 by Cdk1 [PhosphoSite, phosphoELM]
- Binding partners, no direction known: Atxn1 [HPRD, IntAct, SPIKE; PMID 16713569, 32814053]; Fbxw7 [HINT, LMPID; PMID 16054087, 16825193, 27579997]; Gpr3 [KEGG]; Id2 [NetPath, SPIKE, Wang; PMID 10585876]; Id3 [HPRD, NetPath, SPIKE, Wang; PMID 10585876, 16713569]; Lmna [HPRD, IntAct, Lit-BM-17, SPIKE; PMID 11929849, 21993218, 19727227, 16713569]; Med15 [DIP, HINT, IntAct, Lit-BM-17; PMID 16799563, 10235267, 11834832, 20534441]; Nr0b1 [HPRD, Lit-BM-17, SPIKE; PMID 11713202, 16713569]; Reg3b [KEGG]; Reg3g [KEGG]; Sirt1 [BioGRID, HINT; PMID 20595232, 20817729]; Srebf1 [HINT, HPRD; PMID 15798184, 9634703]; Twist2 [HPRD, Lit-BM-17, SPIKE; PMID 14654692, 16713569]; Ube2i [HPRD, SPIKE; PMID 12615929, 16713569]; Yy1 [HPRD, SPIKE; PMID 10224053, 16713569]